luteolin biosynthesis

Organism: Brassica oleracea var. capitata
Source: Boleracea_capitataCyc enzyme list, placed on PMN pathways by enzyme name (computationally predicted pathway/genome database)

Reactions in order:
1. (2S)-naringenin + 2-oxoglutarate + dioxygen => apigenin + succinate + CO2 + H2O + H+ (EC 1.14.11.22; RXN-7686)
   no enzyme is linked to this step in the database
2. (2S)-naringenin + dioxygen + NADPH => apigenin + NADP+ + 2 H2O (EC 1.14.13; RXN-7650)
   no enzyme is linked to this step in the database
3. apigenin + a reduced [NADPH-hemoprotein reductase] + dioxygen => luteolin + an oxidized [NADPH-hemoprotein reductase] + H2O (EC 1.14.14.82; RXN66-587)
   no enzyme is linked to this step in the database
   follows step 1
4. (2S)-naringenin + dioxygen + NADPH => (2S)-eriodictyol + NADP+ + H2O (EC 1.14.14.82; RXN-7652)
   enzyme: flavonoid 3'-monooxygenase, encoded by Bol044573, Bol031443, Bol004912, Bol021794, Bol043829, Bol010373, Bol040710, Bol039394, Bol026199
5. (2S)-eriodictyol + 2-oxoglutarate + dioxygen => luteolin + succinate + CO2 + H2O (EC 1.14.11.22; RXN-7687)
   no enzyme is linked to this step in the database
6. H+ + (2S)-eriodictyol + NADPH + dioxygen => luteolin + NADP+ + 2 H2O (EC 1.14.13; RXN-7653)
   no enzyme is linked to this step in the database
   follows step 4

Genes (9): Bol044573, Bol031443, Bol004912, Bol021794, Bol043829, Bol010373, Bol040710, Bol039394, Bol026199

Identifier: PWY-5060
Pathway class: Flavone Biosynthesis
Linked pathways: (2S)-naringenin -> flavonoid biosynthesis
Evidence in the reference record: experimental
References: PMID 10652133, 3738520, 11130659, 11516175, 16137727, 2221917, 12782296, 11773526

Summary (from the reference record of this pathway):
General background: Flavones such as apigenin and luteolin represent one of the most abundant and important subclasses of the 9000 flavonoids described so far [PMID 10652133]. Flavones belong to the most widespread compounds in plants and have been found in all major land-plant lineages. The biosynthesis of flavones has been studied intensively because of their contribution to unique physiological and developmental processes in plants. Luteolin has a defined role as a signalling molecule involved in the induction and expression of nodulation genes [PMID 3738520]. Flavones in general have been demonstrated to be significantly involved in the evolvement of the preferred attractant for bee pollinators, i.e. blue flower colours which are restricted to the higher developed angiosperm plant families [PMID 11130659]. In addition, flavones possess antioxidative activity [PMID 11516175] frequently employed in the prevention of cancer and coronary heart disease [PMID 16137727]. About the pathway: The oxidation of flavanones to flavones is catalyzed by flavone synthases introducing a double bound between the C atoms 2 and 3 of the C-ring. Interestingly, the biosynthesis of flavone is carried out by two completely different flavone synthases, i.e. flavone synthase I (EC 1.14.11.22) and flavone synthase II. While flavone synthase II (FNS II), a membrane bound cytochrome P450 dependent monooxygenase is found in many plant families the soluble dioxygenase flavone synthase I (FNS I) has only been isolated from members of the Apiacea family to date [PMID 2221917]. FNS I belongs to the family of 2-oxoglutarate-dependent dioxygenases which are involved in many different metabolic processes of plants, bacteria, fungi and animals [PMID 11516175]. Among the five 2-oxoglutarate-dependent enzymes involved in flavonoid biosynthesis (compare flavonol biosynthesis) FNS I is considered highly pathway specific because of its distinct substrate specificity [PMID 12782296]. The flavone synthases I and II catalyze the 2,3-desaturation of the flavanone in one step, i.e. the formation of apigenin from naringnin and luteollin from eriodictyol, respectively (this pathway). Although it had been suggested that FSN I may catalyze a sequential C3 hydroxylation and dehydration a vicinal desaturation without the release of a free intermediate was experimentally verified [PMID 12782296]. The formation of the dihydroxylated B-ring compound luteolin requires an additional hydroxylation step carried out by the cytochrome P450 dependent monooxygenase flavonoid 3'(β)-hydroxylase [PMID 11773526]. The two possible routes leading to luteolin (via eridictyol or apigenin) are displayed in this pathway.
